A KEGG organism pathway
Organism: Octopus bimaculoides (California two-spot octopus) (Eukaryotes > Animals > other Protostomes > Mollusks)
Projected from a reference pathway through KEGG orthologs, so not all of it need apply to this organism.

[Reaction sequence 1 (genes listed for only part of it)]
Step 1: L-Aspartate => Iminoaspartate. Reaction R00481 or R07410 or R07407. No gene is listed for this step.
Step 2: Iminoaspartate => Quinolinate. Reaction R04292. No gene is listed for this step.
Step 3: Quinolinate => Nicotinate D-ribonucleotide. Nicotinate D-ribonucleotide + Diphosphate + CO2 <=> Quinolinate + 5-Phospho-alpha-D-ribose 1-diphosphate (R03348, EC 2.4.2.19). Catalysed by nicotinate-nucleotide pyrophosphorylase (carboxylating): 106871416.
Step 4: Nicotinate D-ribonucleotide <=> Deamino-NAD+. ATP + Nicotinate D-ribonucleotide <=> Diphosphate + Deamino-NAD+ (R03005, EC 2.7.7.1, 2.7.7.18). Catalysed by nicotinamide mononucleotide adenylyltransferase: 106870756, 106875545.
Step 5: Deamino-NAD+ => NAD+. ATP + Deamino-NAD+ + L-Glutamine + H2O <=> AMP + Diphosphate + NAD+ + L-Glutamate (R00257, EC 6.3.5.1). Catalysed by NAD+ synthase (glutamine-hydrolysing): 106874984.

[Further reactions]
  Nicotinate D-ribonucleotide <=> Nicotinate. Nicotinate D-ribonucleotide + Diphosphate + ADP + Orthophosphate <=> Nicotinate + 5-Phospho-alpha-D-ribose 1-diphosphate + ATP + H2O + H+ (R01724, EC 6.3.4.21). Catalysed by nicotinate phosphoribosyltransferase: 106882586.
  Nicotinate D-ribonucleotide => Nicotinate D-ribonucleoside. Nicotinate D-ribonucleotide + H2O <=> Nicotinate D-ribonucleoside + Orthophosphate (R03346, EC 3.1.3.5). Catalysed by 5'-nucleotidase: 106874234, 106879215, 106881220; 5'-nucleotidase: 106871337.
  Nicotinate D-ribonucleoside <=> Nicotinate. Nicotinate D-ribonucleoside + Orthophosphate <=> Nicotinate + alpha-D-Ribose 1-phosphate + H+ (R02295, EC 2.4.2.1). Catalysed by purine-nucleoside phosphorylase: 106870021.
  Nicotinate D-ribonucleoside => Nicotinate D-ribonucleotide. Nicotinate D-ribonucleotide + ADP <=> Nicotinate D-ribonucleoside + ATP (R03347, EC 2.7.1.173). Catalysed by nicotinamide/nicotinate riboside kinase: 106879504.
  Deamino-NAD+ => Nicotinate D-ribonucleotide. Deamino-NAD+ + H2O <=> AMP + Nicotinate D-ribonucleotide (R03004, EC 3.6.1.22). Catalysed by NAD+ diphosphatase: 106875705.
  NAD+ => Nicotinamide. NAD+ + H2O <=> Nicotinamide + ADP-ribose (R00102, EC 3.2.2.6). Catalysed by NAD(+) hydrolase SARM1: 106883896.
  NAD+ => Nicotinamide D-ribonucleotide. NAD+ + H2O <=> AMP + Nicotinamide D-ribonucleotide (R00103, EC 3.6.1.22). Catalysed by NAD+ diphosphatase: 106875705.
  Nicotinamide D-ribonucleotide <=> NAD+. ATP + Nicotinamide D-ribonucleotide <=> Diphosphate + NAD+ (R00137, EC 2.7.7.1, 2.7.7.18). Catalysed by nicotinamide mononucleotide adenylyltransferase: 106870756, 106875545.
  NAD+ => NADP+. ATP + NAD+ <=> ADP + NADP+ (R00104, EC 2.7.1.23). Catalysed by NAD+ kinase: 106884388, 106871575.
  NAD+ => Nicotinamide. NAD+ + Histone N6-acetyl-L-lysine + H2O <=> Nicotinamide + Histone-L-lysine + O-Acetyl-ADP-ribose + H+ (R10633, EC 2.3.1.286). Catalysed by NAD-dependent protein deacetylase sirtuin 1: 106881695; NAD-dependent protein deacetylase sirtuin 2: 106876924; NAD-dependent protein deacetylase sirtuin 3: 106880884; NAD-dependent protein deacetylase/lipoamidase sirtuin 4: 106870039; NAD-dependent protein deacetylase sirtuin 5: 106882983; NAD-dependent protein deacetylase sirtuin 6: 106880845; NAD-dependent protein deacetylase sirtuin 7: 106871322.
  NAD+ => Nicotinamide. NAD+ + Protein N6-acetyl-L-lysine + H2O <=> Nicotinamide + Protein lysine + O-Acetyl-ADP-ribose + H+ (R10634, EC 2.3.1.286). Catalysed by NAD-dependent protein deacetylase sirtuin 1: 106881695; NAD-dependent protein deacetylase sirtuin 2: 106876924; NAD-dependent protein deacetylase sirtuin 3: 106880884; NAD-dependent protein deacetylase/lipoamidase sirtuin 4: 106870039; NAD-dependent protein deacetylase sirtuin 5: 106882983; NAD-dependent protein deacetylase sirtuin 6: 106880845; NAD-dependent protein deacetylase sirtuin 7: 106871322.
  NAD+ <=> NADP+. NADPH + NAD+ + H+ <=> NADP+ + NADH + H+ (R13176, EC 7.1.1.1). Catalysed by proton-translocating NAD(P)+ transhydrogenase: 106872638.
  Nicotinamide D-ribonucleotide <=> Nicotinamide. Nicotinamide D-ribonucleotide + Diphosphate <=> Nicotinamide + 5-Phospho-alpha-D-ribose 1-diphosphate (R01271, EC 2.4.2.12). Catalysed by nicotinamide phosphoribosyltransferase: 106878595, 106883145.
  Nicotinamide D-ribonucleotide => Nicotinamide-beta-riboside. Nicotinamide D-ribonucleotide + H2O <=> Nicotinamide-beta-riboside + Orthophosphate (R02323, EC 3.1.3.5). Catalysed by 5'-nucleotidase: 106874234, 106879215, 106881220; 5'-nucleotidase: 106871337.
  Nicotinamide-beta-riboside <=> Nicotinamide. Nicotinamide-beta-riboside + Orthophosphate <=> Nicotinamide + alpha-D-Ribose 1-phosphate (R02294, EC 2.4.2.1). Catalysed by purine-nucleoside phosphorylase: 106870021.
  Nicotinamide-beta-riboside => Nicotinamide D-ribonucleotide. ATP + Nicotinamide-beta-riboside <=> ADP + Nicotinamide D-ribonucleotide (R02324, EC 2.7.1.22). Catalysed by nicotinamide/nicotinate riboside kinase: 106879504.

This pathway is Nicotinate and nicotinamide metabolism - Octopus bimaculoides (California two-spot octopus).
KEGG pathway obi00760
Class: Metabolism > Metabolism of cofactors and vitamins
